# Acylcarnitine (9E,11E,15Z)-9-hydroxyoctadeca-9,11,15-trienoylcarnitine (SMP0124345, PW125801)

Organism: Homo sapiens
Category: Metabolic

## Reactions among these elements
1. Malonyl-CoA => Acetyl-CoA + Carbon dioxide; catalysed by Malonyl-CoA decarboxylase, mitochondrial (MLYCD)
2. Acetyl-CoA + L-Carnitine <=> L-Acetylcarnitine + Coenzyme A; catalysed by Carnitine O-acetyltransferase (CRAT)
3. L-Acetylcarnitine + L-Carnitine => Acetyl-CoA + Coenzyme A; catalysed by Carnitine O-acetyltransferase (CRAT)
4. Acetyl-CoA => Malonyl-CoA; catalysed by Acetyl-CoA carboxylase 1 (ACACA)

## Proteins
Carnitine O-palmitoyltransferase 1, liver isoform (CPT1A, P50416); Long-chain fatty acid transport protein 1 (SLC27A1, Q6PCB7); Mitochondrial carnitine/acylcarnitine carrier protein (SLC25A20, O43772); Long-chain-fatty-acid--CoA ligase 1 (ACSL1, P33121); Acetyl-CoA carboxylase 1 (ACACA, Q13085); Malonyl-CoA decarboxylase, mitochondrial (MLYCD, O95822); Carnitine O-palmitoyltransferase 2, mitochondrial (CPT2, P23786); Carnitine O-acetyltransferase (CRAT, P43155); Transporter

## Genes in the diagram
SLC22A5

## Compounds and other labels in the diagram
Acetyl-CoA; Adenosine monophosphate; Adenosine triphosphate; Biotin; Carbon dioxide; Coenzyme A; Fatty Acids; L-Acetylcarnitine; L-Carnitine; Magnesium; Malonyl-CoA; Manganese; Pyrophosphate

## Summary
(9E,11E,15Z)-9-hydroxyoctadeca-9,11,15-trienoylcarnitine is an acylcarnitine. The general role of acylcarnitines is to transport acyl-groups, organic acids and fatty acids, from the cytoplasm into the mitochondria so that they can be broken down to produce energy. As part of this process, (9E,11E,15Z)-9-hydroxyoctadeca-9,11,15-trienoic acid is first transported into the cell via the long-chain fatty acid transport protein 1 (FATP1). Once inside the cell it undergoes a reaction to form an acyl-CoA derivative called (9E,11E,15Z)-9-hydroxyoctadeca-9,11,15-trienoyl-CoA. This reaction is facilitated by the long-chain fatty-acid CoA ligase 1 protein, which adds a CoA moiety to appropriate acyl groups. Many acyl-CoA groups will then further react with other zwitterionic compounds such as carnitine (to form acylcarnitines) and amino acids (to form acyl amides). The carnitine needed to form acylcarnitines inside the cell is transported into the cell by the organic cation/carnitine transporter 2. In forming an acylcarnitine derivative, (9E,11E,15Z)-9-hydroxyoctadeca-9,11,15-trienoyl-CoA reacts with L-carnitine to form (9E,11E,15Z)-9-hydroxyoctadeca-9,11,15-trienoylcarnitine. This reaction is catalyzed by carnitine O-palmitoyltransferase. This enzyme resides in the mitochondrial outer membrane. While this reaction takes place, the (9E,11E,15Z)-9-hydroxyoctadeca-9,11,15-trienoylcarnitine is moved into the mitochondrial intermembrane space. Following the reaction, the newly synthesized acylcarnitine is transported into the mitochondrial matrix by a mitochondrial carnitine/acylcarnitine carrier protein found in the mitochondrial inner membrane. Once in the matrix, (9E,11E,15Z)-9-hydroxyoctadeca-9,11,15-trienoylcarnitine can react with the carnitine O-palmitoyltransferase 2 enzyme found in the mitochondrial inner membrane to once again form (9E,11E,15Z)-9-hydroxyoctadeca-9,11,15-trienoyl-CoA and L-carnitine. (9E,11E,15Z)-9-hydroxyoctadeca-9,11,15-trienoyl-CoA then enters into the mitochondrial beta-oxidation pathway to form aceytl-CoA. Acetyl-CoA can go on to enter the TCA cycle, or it can react with L-carnitine to form L-acetylcarnitine in a reaction catalyzed by Carnitine O-acetyltransferase. This reaction can occur in both directions, and L-acetylcarnitine and CoA can react to form acetyl-CoA and L-carnitine in certain circumstances. Finally, acetyl-CoA in the cytosol can be catalyzed by acetyl-CoA carboxylase 1 to form malonyl-CoA, which inhibits the action of carnitine O-palmitoyltransferase 1, thereby preventing (9E,11E,15Z)-9-hydroxyoctadeca-9,11,15-trienoylcarnitine from forming and thereby preventing it from being transported into the mitochondria.

## References
PMID 1607358, PMID 8584017, PMID 14702039, PMID 12189492, PMID 7892212